Organism: Sistotremastrum niveocremeum HHB9708. Proteins placed by automatic annotation (unreviewed entries).

Sub-pathway: dUMP from dCTP (dUTP route)
Step 2 of 2: dUTP diphosphatase (EC 3.6.1.23). Genes: SISNIDRAFT_549339 (A0A164VG51)
  dUTP + H2O = dUMP + diphosphate + H(+) [RHEA:10248]

Pathway: dUMP biosynthesis (pyrimidine metabolism) in Sistotremastrum niveocremeum HHB9708.
